beta-Alanine metabolism - Citrobacter tructae
KEGG pathway citz00410
Organism: Citrobacter tructae (Prokaryotes > Bacteria > Enterobacteria > Citrobacter)
Genes are placed on KEGG's reference pathway by orthology. The organism may not use every step.
Only part of this genome's gene assignments is listed here.
Class: Metabolism > Metabolism of other amino acids

Reactions
  Propenoyl-CoA <=> 3-Hydroxypropionyl-CoA. 3-Hydroxypropionyl-CoA <=> Propenoyl-CoA + H2O (R03045, EC 4.2.1.17). Catalysed by 3-hydroxyacyl-CoA dehydrogenase / enoyl-CoA hydratase / 3-hydroxybutyryl-CoA epimerase: fadJ (E4Z61_00725); 3-hydroxyacyl-CoA dehydrogenase / enoyl-CoA hydratase / 3-hydroxybutyryl-CoA epimerase / enoyl-CoA isomerase: fadB (E4Z61_16495).
  3-Oxopropanoate => Acetyl-CoA. 3-Oxopropanoate + CoA + NAD+ <=> Acetyl-CoA + CO2 + NADH + H+ (R00705, EC 1.2.1.18, 1.2.1.27). Catalysed by malonate-semialdehyde dehydrogenase (acetylating) / methylmalonate-semialdehyde dehydrogenase: E4Z61_22470.
  3-Oxopropanoate => Acetyl-CoA. 3-Oxopropanoate + CoA + NADP+ <=> Acetyl-CoA + CO2 + NADPH + H+ (R00706, EC 1.2.1.18). Catalysed by malonate-semialdehyde dehydrogenase (acetylating) / methylmalonate-semialdehyde dehydrogenase: E4Z61_22470.
  beta-Alanine <=> 3-Oxopropanoate. beta-Alanine + 2-Oxoglutarate <=> 3-Oxopropanoate + L-Glutamate (R00908, EC 2.6.1.19). Catalysed by 4-aminobutyrate aminotransferase: E4Z61_04230; 4-aminobutyrate aminotransferase / (S)-3-amino-2-methylpropionate transaminase / 5-aminovalerate transaminase: gabT (E4Z61_22220).
  beta-Alanine => Pantothenate. ATP + (R)-Pantoate + beta-Alanine <=> AMP + Diphosphate + Pantothenate (R02473, EC 6.3.2.1). Catalysed by pantoate--beta-alanine ligase: panC (E4Z61_12895).
  L-Aspartate => beta-Alanine. L-Aspartate <=> beta-Alanine + CO2 (R00489, EC 4.1.1.11, 4.1.1.15). Catalysed by aspartate 1-decarboxylase: panD (E4Z61_12935); glutamate decarboxylase: E4Z61_22565.
  5,6-Dihydrouracil <=> Uracil. 5,6-Dihydrouracil + NAD+ <=> Uracil + NADH + H+ (R00977, EC 1.3.1.1). Catalysed by dihydropyrimidine dehydrogenase (NAD+) subunit PreT: E4Z61_01995; dihydropyrimidine dehydrogenase (NAD+) subunit PreA: preA (E4Z61_01990).
  Spermidine => 1,3-Diaminopropane + 4-Aminobutyraldehyde. Spermidine + Oxygen + H2O <=> 1,3-Diaminopropane + 4-Aminobutyraldehyde + Hydrogen peroxide (R01914, EC 1.5.99.6). Catalysed by spermidine dehydrogenase: E4Z61_04215.
  4-Aminobutyraldehyde => 4-Aminobutanoate. 4-Aminobutyraldehyde + NAD+ + H2O <=> 4-Aminobutanoate + NADH + H+ (R02549, EC 1.2.1.19). Catalysed by aminobutyraldehyde dehydrogenase: patD (E4Z61_05360).
